Set: TRANSCRIPTION_FACTOR_CAMTA
Species: Theobroma cacao
Database: PlantGSEA
Description: Transcription related

Genes (5):
- Thecc1EG001108
- Thecc1EG007482
- Thecc1EG008731
- Thecc1EG021327
- Thecc1EG021468
